A KEGG organism pathway
Organism: Boleophthalmus pectinirostris (great blue-spotted mudskipper) (Eukaryotes > Animals > Fishes > other Teleostei)
Derived from the reference map by orthology, which does not show that the pathway is active here.

## Reaction sequence 1
Step 1: Pyruvate + Thiamin diphosphate => 2-(alpha-Hydroxyethyl)thiamine diphosphate. Pyruvate + Thiamin diphosphate <=> 2-(alpha-Hydroxyethyl)thiamine diphosphate + CO2 (R00014, EC 1.2.4.1). Catalysed by pyruvate dehydrogenase E1 component subunit alpha: 110158316, 110158322, 110158451; pyruvate dehydrogenase E1 component subunit beta: pdhb (110166423).
Step 2: 2-(alpha-Hydroxyethyl)thiamine diphosphate + Enzyme N6-(lipoyl)lysine <=> [Dihydrolipoyllysine-residue acetyltransferase] S-acetyldihydrolipoyllysine + Thiamin diphosphate (R03270, EC 1.2.4.1). Catalysed by pyruvate dehydrogenase E1 component subunit alpha: 110158316, 110158322, 110158451; pyruvate dehydrogenase E1 component subunit beta: pdhb.
Step 3: [Dihydrolipoyllysine-residue acetyltransferase] S-acetyldihydrolipoyllysine <=> Acetyl-CoA + Enzyme N6-(dihydrolipoyl)lysine. Acetyl-CoA + Enzyme N6-(dihydrolipoyl)lysine <=> CoA + [Dihydrolipoyllysine-residue acetyltransferase] S-acetyldihydrolipoyllysine (R02569, EC 2.3.1.12). Catalysed by pyruvate dehydrogenase E2 component (dihydrolipoyllysine-residue acetyltransferase): dlat (110158389).
- Alternative to steps 1-3: Pyruvate => Acetyl-CoA. Pyruvate + CoA + NAD+ <=> Acetyl-CoA + CO2 + NADH + H+ (R00209, EC 1.2.1.104). Catalysed by pyruvate dehydrogenase E1 component subunit alpha: 110158316, 110158322, 110158451; pyruvate dehydrogenase E1 component subunit beta: pdhb; dihydrolipoyl dehydrogenase: dldh (110166816); pyruvate dehydrogenase E2 component (dihydrolipoyllysine-residue acetyltransferase): dlat.
Step 4: Enzyme N6-(dihydrolipoyl)lysine <=> Enzyme N6-(lipoyl)lysine. Enzyme N6-(dihydrolipoyl)lysine + NAD+ <=> Enzyme N6-(lipoyl)lysine + NADH + H+ (R07618, EC 1.8.1.4). Catalysed by dihydrolipoyl dehydrogenase: dldh.

## Further reactions
- (S)-Malate <=> Pyruvate + CO2. (S)-Malate + NADP+ <=> Pyruvate + CO2 + NADPH + H+ (R00216, EC 1.1.1.40). Catalysed by malate dehydrogenase (oxaloacetate-decarboxylating)(NADP+): me1 (110171623), me3 (110173122).
- Oxaloacetate <=> (S)-Malate. (S)-Malate + NAD+ <=> Oxaloacetate + NADH + H+ (R00342, EC 1.1.1.37). Catalysed by malate dehydrogenase: 110155945, mdh1ab (110157014); malate dehydrogenase: mdh2 (110171587).
- Phosphoenolpyruvate => Pyruvate. ATP + Pyruvate <=> ADP + Phosphoenolpyruvate (R00200, EC 2.7.1.40). Catalysed by pyruvate kinase: 110169318, pkma (110175221), pklr (110162992).
- Acetyl phosphate => Acetate. Acetyl phosphate + H2O <=> Acetate + Orthophosphate (R00317, EC 3.6.1.7). Catalysed by acylphosphatase: 110153154, acyp1 (110155626).
- Acetate <=> Acetyl adenylate. ATP + Acetate <=> Diphosphate + Acetyl adenylate (R00316, EC 6.2.1.1). Catalysed by acetyl-CoA synthetase: acss2 (110168055), acss2l (110174889), acss1 (110155503).
- Acetyl adenylate <=> Acetyl-CoA. Acetyl adenylate + CoA <=> AMP + Acetyl-CoA (R00236, EC 6.2.1.1). Catalysed by acetyl-CoA synthetase: acss2, acss2l, acss1.
- Acetyl-CoA => Acetoacetyl-CoA. 2 Acetyl-CoA <=> CoA + Acetoacetyl-CoA (R00238, EC 2.3.1.9). Catalysed by acetyl-CoA C-acetyltransferase: acat1 (110169015), acat2 (110162712).
- (S)-Malate <=> Pyruvate. (S)-Malate + NAD+ <=> Pyruvate + CO2 + NADH + H+ (R00214, EC 1.1.1.38). Catalysed by malate dehydrogenase (oxaloacetate-decarboxylating): me2 (110167012).
- Pyruvate => Oxaloacetate. ATP + Pyruvate + HCO3- <=> ADP + Orthophosphate + Oxaloacetate (R00344, EC 6.4.1.1). Catalysed by pyruvate carboxylase: pc (110159307).
- Acetyl-CoA => Malonyl-CoA. ATP + Acetyl-CoA + HCO3- <=> ADP + Orthophosphate + Malonyl-CoA (R00742, EC 6.4.1.2). Catalysed by acetyl-CoA carboxylase / biotin carboxylase 2: acacb (110156685); acetyl-CoA carboxylase / biotin carboxylase 1: acaca (110168168).
- (R)-Lactate => Pyruvate. (R)-Lactate + 2 Ferricytochrome c <=> Pyruvate + 2 Ferrocytochrome c + 2 H+ (R00197, EC 1.1.2.4). Catalysed by D-lactate dehydrogenase (cytochrome): ldhd (110169391).
- Phosphoenolpyruvate => Pyruvate. Nucleoside triphosphate + Pyruvate <=> NDP + Phosphoenolpyruvate (R02320, EC 2.7.1.40). Catalysed by pyruvate kinase: 110169318, pkma, pklr.
- Oxaloacetate <=> Phosphoenolpyruvate. GTP + Oxaloacetate <=> GDP + Phosphoenolpyruvate + CO2 (R00431, EC 4.1.1.32). Catalysed by phosphoenolpyruvate carboxykinase (GTP): pck1 (110162522), pck2 (110166310).
- Oxaloacetate <=> Phosphoenolpyruvate. ITP + Oxaloacetate <=> IDP + Phosphoenolpyruvate + CO2 (R00726, EC 4.1.1.32). Catalysed by phosphoenolpyruvate carboxykinase (GTP): pck1, pck2.
- (S)-Malate <=> Fumarate. (S)-Malate <=> Fumarate + H2O (R01082, EC 4.2.1.2). Catalysed by fumarate hydratase, class II: fh (110160121).
- (S)-Lactate <=> Pyruvate. (S)-Lactate + NAD+ <=> Pyruvate + NADH + H+ (R00703, EC 1.1.1.27). Catalysed by L-lactate dehydrogenase: 110172433, 110169317, ldha (110169633).
- Ethanol <=> Acetaldehyde. Ethanol + NADP+ <=> Acetaldehyde + NADPH + H+ (R00746, EC 1.1.1.2). Catalysed by alcohol dehydrogenase (NADP+): akr1a1b (110168991), akr1a1a (110156675).
- Acetaldehyde <=> Acetate. Acetaldehyde + NAD+ + H2O <=> Acetate + NADH + H+ (R00710, EC 1.2.1.3). Catalysed by aldehyde dehydrogenase (NAD+): aldh3a2b (110155877), aldh16a1 (110172480), 110171358, aldh2 (110162751); aldehyde dehydrogenase family 9 member A1: aldh9a1b (110173534), aldh9a1a.1 (110154734); aldehyde dehydrogenase family 7 member A1: aldh7a1 (110160079).
- Ethanol <=> Acetaldehyde. Ethanol + NAD+ <=> Acetaldehyde + NADH + H+ (R00754, EC 1.1.1.1). Catalysed by S-(hydroxymethyl)glutathione dehydrogenase / alcohol dehydrogenase: adh5 (110153671), 110153674, 110155256, 110162195, 110155283, 110155303.
- (R)-S-Lactoylglutathione => (R)-Lactate. (R)-S-Lactoylglutathione + H2O <=> Glutathione + (R)-Lactate (R01736, EC 3.1.2.6). Catalysed by hydroxyacylglutathione hydrolase: hagh (110167940), hagh (110169360).
- (R)-Lactaldehyde <=> Methylglyoxal. (R)-Lactaldehyde + NAD+ <=> Methylglyoxal + NADH + H+ (R02527, EC 1.1.1.79). Catalysed by glyoxylate/hydroxypyruvate reductase: grhprb (110165372), grhpra (110160725).
- (R)-S-Lactoylglutathione <=> Methylglyoxal. (R)-S-Lactoylglutathione <=> Glutathione + Methylglyoxal (R02530, EC 4.4.1.5). Catalysed by lactoylglutathione lyase: glo1 (110175452), 110164306.

## Compounds on the reference map, across all species
Pyruvate; Acetyl-CoA; Acetate; Oxaloacetate; Succinate; Formate; Thiamin diphosphate; Phosphoenolpyruvate; Malonyl-CoA; Acetaldehyde; Fumarate; (S)-Malate; (S)-Lactate; Acetyl phosphate; (R)-Lactate; Acetoacetyl-CoA; (S)-Lactaldehyde; Ethanol; Methylglyoxal; (R)-Lactaldehyde; (R)-2-Hydroxybutane-1,2,4-tricarboxylate; (R)-2-Ethylmalate; alpha-Isopropylmalate; Acetylenedicarboxylate; (R)-S-Lactoylglutathione; 2-Hydroxyethylenedicarboxylate; 2-(alpha-Hydroxyethyl)thiamine diphosphate; Acetyl adenylate; 2-Propylmalate; Enzyme N6-(lipoyl)lysine; Enzyme N6-(dihydrolipoyl)lysine; [Dihydrolipoyllysine-residue acetyltransferase] S-acetyldihydrolipoyllysine

The pathway described above: Pyruvate metabolism - Boleophthalmus pectinirostris (great blue-spotted mudskipper)
KEGG pathway bpec00620
Class: Metabolism > Carbohydrate metabolism

## Modules complete in this genome
- Pyruvate oxidation, pyruvate => acetyl-CoA (M00307)

## Related pathways
- Glycolysis / Gluconeogenesis; Citrate cycle (TCA cycle); Fatty acid biosynthesis; Alanine, aspartate and glutamate metabolism; Glycine, serine and threonine metabolism; Valine, leucine and isoleucine biosynthesis; Glyoxylate and dicarboxylate metabolism; Propanoate metabolism; Butanoate metabolism; Nicotinate and nicotinamide metabolism
